A KEGG organism pathway
Organism: Cronobacter muytjensii (Prokaryotes > Bacteria > Enterobacteria > Cronobacter)
Genes are placed on KEGG's reference pathway by orthology. The organism may not use every step.

Reaction sequence 1:
Step 1: D-Fructose 6-phosphate <=> D-Mannose 6-phosphate. D-Mannose 6-phosphate <=> D-Fructose 6-phosphate (R00772, EC 5.3.1.8). Catalysed by mannose-6-phosphate isomerase: AFK63_08160, AFK63_09395.
Step 2: D-Mannose 6-phosphate <=> D-Mannose 1-phosphate (R01818, EC 5.4.2.8). Catalysed by phosphomannomutase: AFK63_05425.
Step 3: D-Mannose 1-phosphate => GDP-mannose. GTP + D-Mannose 1-phosphate <=> Diphosphate + GDP-mannose (R00885, EC 2.7.7.13). Catalysed by mannose-1-phosphate guanylyltransferase: cpsB (AFK63_05420).

Reaction sequence 2:
Step 1: GDP-mannose => GDP-4-dehydro-6-deoxy-D-mannose. GDP-mannose <=> GDP-4-dehydro-6-deoxy-D-mannose + H2O (R00888, EC 4.2.1.47). Catalysed by GDPmannose 4,6-dehydratase: AFK63_05400.
Step 2: GDP-4-dehydro-6-deoxy-D-mannose => GDP-L-fucose. GDP-L-fucose + NADP+ <=> GDP-4-dehydro-6-deoxy-D-mannose + NADPH + H+ (R05692, EC 1.1.1.271). Catalysed by GDP-L-fucose synthase: AFK63_05405.

Further reactions:
* D-Fructose => D-Fructose 6-phosphate. ATP + D-Fructose <=> ADP + D-Fructose 6-phosphate (R00760, EC 2.7.1.4). Catalysed by fructokinase: AFK63_13785, AFK63_16155.
* D-Fructose 6-phosphate => D-Fructose 1,6-bisphosphate. ATP + D-Fructose 6-phosphate <=> ADP + D-Fructose 1,6-bisphosphate (R00756, EC 2.7.1.11). Catalysed by 6-phosphofructokinase 1: AFK63_19070; 6-phosphofructokinase 2: AFK63_10100.
* D-Fructose 1,6-bisphosphate => D-Fructose 6-phosphate. D-Fructose 1,6-bisphosphate + H2O <=> D-Fructose 6-phosphate + Orthophosphate (R00762, EC 3.1.3.11). Catalysed by fructose-1,6-bisphosphatase II: AFK63_17880; fructose-1,6-bisphosphatase I: AFK63_01475.
* D-Fructose 1,6-bisphosphate <=> D-Glyceraldehyde 3-phosphate. D-Fructose 1,6-bisphosphate <=> Glycerone phosphate + D-Glyceraldehyde 3-phosphate (R01068, EC 4.1.2.13). Catalysed by fructose-bisphosphate aldolase, class II: AFK63_02235; fructose-bisphosphate aldolase, class I: AFK63_05265.
* D-Glyceraldehyde 3-phosphate <=> Glycerone phosphate (R01015, EC 5.3.1.1). Catalysed by triosephosphate isomerase (TIM): AFK63_17900.
* D-Fructose 1-phosphate <=> Glycerone phosphate + D-Glyceraldehyde (R02568, EC 4.1.2.13). Catalysed by fructose-bisphosphate aldolase, class II: AFK63_02235; fructose-bisphosphate aldolase, class I: AFK63_05265.
* D-Fructose 1-phosphate => D-Fructose 1,6-bisphosphate. ATP + D-Fructose 1-phosphate <=> ADP + D-Fructose 1,6-bisphosphate (R13203, EC 2.7.1.56). Catalysed by 1-phosphofructokinase: fruK (AFK63_05020).
* D-Fructose => D-Fructose 1-phosphate. Protein N(pi)-phospho-L-histidine + D-Fructose <=> Protein histidine + D-Fructose 1-phosphate (R03232, EC 2.7.1.202). Catalysed by fructose PTS system EIIBC or EIIC component: AFK63_05025.
* D-Mannose => D-Mannose 6-phosphate. Protein N(pi)-phospho-L-histidine + D-Mannose <=> Protein histidine + D-Mannose 6-phosphate (R02630, EC 2.7.1.191). Catalysed by mannose PTS system EIIAB component: AFK63_06860; mannose PTS system EIIC component: AFK63_06855; mannose PTS system EIID component: AFK63_06850.
* 2-(alpha-D-Mannosyl)-3-phosphoglycerate => 2-O-(alpha-D-Mannosyl)-D-glycerate. 2-(alpha-D-Mannosyl)-3-phosphoglycerate + H2O <=> 2-O-(alpha-D-Mannosyl)-D-glycerate + Orthophosphate (R05790, EC 3.1.3.70). Catalysed by mannosyl-3-phosphoglycerate phosphatase: AFK63_05785.
* L-Rhamnose <=> L-Rhamnulose (R02437, EC 5.3.1.14). Catalysed by L-rhamnose isomerase: AFK63_17715.
* L-Rhamnulose => L-Rhamnulose 1-phosphate. ATP + L-Rhamnulose <=> ADP + L-Rhamnulose 1-phosphate (R03014, EC 2.7.1.5). Catalysed by rhamnulokinase: AFK63_17710.
* L-Rhamnulose 1-phosphate => (S)-Lactaldehyde + Glycerone phosphate. L-Rhamnulose 1-phosphate <=> Glycerone phosphate + (S)-Lactaldehyde (R02263, EC 4.1.2.19). Catalysed by rhamnulose-1-phosphate aldolase: AFK63_17720.
* alpha-D-Glucose <=> D-Fructose (R00878, EC 5.3.1.5). Catalysed by xylose isomerase: AFK63_19290.
* D-Mannitol 1-phosphate <=> D-Fructose 6-phosphate. D-Mannitol 1-phosphate + NAD+ <=> D-Fructose 6-phosphate + NADH + H+ (R00758, EC 1.1.1.17). Catalysed by mannitol-1-phosphate 5-dehydrogenase: AFK63_17870.
* D-Mannitol 1-phosphate <=> Mannitol. D-Mannitol 1-phosphate + H2O <=> Mannitol + Orthophosphate (R02167, EC 3.1.3.22). Catalysed by mannitol-1-/sugar-/sorbitol-6-phosphatase: AFK63_04585; mannitol-1-/sugar-/sorbitol-6-/2-deoxyglucose-6-phosphatase: AFK63_10120.
* Mannitol => D-Mannitol 1-phosphate. Protein N(pi)-phospho-L-histidine + Mannitol <=> Protein histidine + D-Mannitol 1-phosphate (R02704, EC 2.7.1.197). Catalysed by mannitol PTS system EIICBA or EIICB component: AFK63_17865.

This pathway is Fructose and mannose metabolism - Cronobacter muytjensii.
KEGG pathway cmw00051
Class: Metabolism > Carbohydrate metabolism

Modules complete in this genome:
* GDP-L-Fuc biosynthesis, GDP-Man => GDP-L-Fuc (M01016)
* GDP-Man biosynthesis, Fru-6P => GDP-Man (M01000)
